# Ralstonia solanacearum T101

Carbohydrate-active enzymes of this genome, by CAZy family (locus or protein name [GenBank protein]).
Taxonomy ID: 305
Lineage: cellular organisms; Bacteria; Pseudomonadati; Pseudomonadota; Betaproteobacteria; Burkholderiales; Burkholderiaceae; Ralstonia; species complex; Ralstonia solanacearum
Glycoside Hydrolases (GH) in 44 proteins; GlycosylTransferases (GT) in 43 proteins; Polysaccharide Lyases (PL) in 2 proteins; Carbohydrate Esterases (CE) in 6 proteins; Carbohydrate-Binding Modules (CBM) in 13 proteins

GH3
  CJO76_11310 [AXV77494.1]
  CJO76_12460 [AXV77703.1]
GH5
  endoglucanase, partial (fragment) [ART33576.1]
  CJO76_16885 [AXV78696.1]
GH6+CBM2
  CJO76_23480 [AXV79822.1]
GH13
  CJO76_17215 (TreY) [AXV78754.1]
  CJO76_17240 (TreS) [AXV78758.1]
GH15
  CJO76_09055 [AXV77104.1]
GH18
  CJO76_17405 [AXV79972.1]
GH23
  CJO76_15900 [AXV78595.1]
  CJO76_11780 [AXV77581.1]
  CJO76_08625 [AXV77029.1]
  CJO76_02910 [AXV76012.1]
  CJO76_12750 [AXV77756.1]
GH23+CBM50
  CJO76_07035 [AXV76755.1]
GH28
  CJO76_20250 [AXV79287.1]
  CJO76_20255 [AXV79288.1]
  CJO76_01075 [AXV75688.1]
  CJO76_20000 [AXV79241.1]
GH31
  CJO76_11225 [AXV77482.1]
GH32
  CJO76_21295 [AXV79466.1]
GH37
  CJO76_17415 [AXV78789.1]
GH73
  CJO76_17720 (FlgJ) [AXV78841.1]
GH77
  CJO76_17220 (MalQ) [AXV79970.1]
GH88
  CJO76_20550 [AXV79335.1]
GH102
  CJO76_02575 [AXV75953.1]
GH103
  CJO76_22075 [AXV79594.1]
  CJO76_12005 (MltB) [AXV77622.1]
GH135
  CJO76_16465 [AXV78621.1]
GH166+CE21
  CJO76_05125 [AXV76406.1]
  CJO76_01160 [AXV75704.1]
GH186
  CJO76_01630 [AXV75785.1]
  CJO76_17365 [AXV78782.1]
  CJO76_02410 (MdoG) [AXV75922.1]
GH191
  CJO76_05265 [AXV76434.1]
GHnc
  CJO76_02465 [AXV75932.1]
  CJO76_20045 [AXV79248.1]
  CJO76_08340 [AXV76983.1]
GHnc+GH13
  CJO76_17245 [AXV78759.1]
GT1
  CJO76_03485 [AXV76115.1]
  CJO76_07250 [AXV78499.1]
GT2
  CJO76_17815 [AXV78859.1]
  CJO76_12910 [AXV77782.1]
  CJO76_05465 [AXV76471.1]
  CJO76_05470 [AXV76472.1]
  CJO76_13110 [AXV77821.1]
  CJO76_02405 [AXV75921.1]
  CJO76_12900 [AXV77781.1]
  CJO76_09735 [AXV77225.1]
  CJO76_14180 [AXV78020.1]
  CJO76_05460 [AXV76470.1]
  CJO76_17495 (PgaC) [AXV78804.1]
GT4
  CJO76_20850 [AXV79389.1]
  CJO76_03490 [AXV76116.1]
  CJO76_20830 [AXV79385.1]
  CJO76_20675 [AXV79359.1]
  CJO76_06050 [AXV76571.1]
  CJO76_05150 [AXV76411.1]
GT5
  CJO76_17250 [AXV78760.1]
GT9
  CJO76_12880 (WaaC) [AXV77777.1]
  CJO76_13490 (WaaF) [AXV77888.1]
  CJO76_18790 (WaaC) [AXV79032.1]
GT19
  CJO76_09245 [AXV77136.1]
GT20
  CJO76_21510 (OtsA) [AXV79500.1]
  CJO76_19280 [AXV79118.1]
GT28
  CJO76_02760 (MurG) [AXV75984.1]
GT30
  CJO76_12875 [AXV77776.1]
GT32
  CJO76_17820 [AXV78860.1]
GT41
  CJO76_17455 [AXV78796.1]
GT51
  CJO76_03110 (MtgA) [AXV76048.1]
  CJO76_02065 [AXV75858.1]
GT83
  CJO76_21895 [AXV79563.1]
  CJO76_09720 [AXV77222.1]
GT104
  CJO76_11300 [AXV77493.1]
GT119
  CJO76_02755 (FtsW) [AXV75983.1]
  CJO76_16025 [AXV78354.1]
GT121
  CJO76_05455 [AXV76469.1]
  CJO76_13520 [AXV77894.1]
GT122
  CJO76_12905 [AXV78570.1]
GTnc
  CJO76_20685 [AXV79361.1]
  CJO76_20680 [AXV79360.1]
  CJO76_08645 [AXV77031.1]
PL3
  CJO76_03115 [AXV76049.1]
PLnc
  CJO76_20835 [AXV79386.1]
CE4
  CJO76_05900 [AXV76547.1]
CE4+GH153
  CJO76_17490 (PgaB) [AXV78803.1]
CE8
  CJO76_16865 [AXV78693.1]
CE11
  CJO76_02795 [AXV75991.1]
CBM32
  CJO76_17425 [AXV78791.1]
CBM48+GH13
  CJO76_17235 [AXV78757.1]
  CJO76_17230 (GlgX) [AXV78756.1]
  CJO76_17225 (TreZ) [AXV78755.1]
CBM50
  CJO76_15995 [AXV78348.1]
  CJO76_07405 [AXV76817.1]
  CJO76_07420 [AXV76819.1]
  CJO76_10370 [AXV77342.1]
  CJO76_05820 [AXV76532.1]
  CJO76_11265 [AXV77489.1]
CBM63
  CJO76_12225 [AXV77660.1]